EMBL GEMs Bacillus psychrosaccharolyticus ATCC 23296: Amino acids and related molecules
Organism: Bacillus psychrosaccharolyticus ATCC 23296
23 reactions and 19 genes.
The model file names no subsystems; reactions are grouped by the subsystem or pathway that their identifiers have in BiGG, VMH, KEGG or MetaCyc, so a group may be only a fragment of its pathway.

1. Tetrahydrodipicolinate acetyltransferase (APATi), EC 2.3.1.-, 2.3.1.89
   Acetyl-CoA + H2O + 2,3,4,5-Tetrahydrodipicolinate -> Coenzyme A + N Acetyl L 2 amino 6 oxopimelate  (cytosol)
   Genes: WP_040374208.1

2. Acetyl L L diaminopimelate aminotransferase (APTA1i)
   L-Glutamate + N Acetyl L 2 amino 6 oxopimelate -> 2-Oxoglutarate + N6 Acetyl LL 2 6 diaminopimelate  (cytosol)
   Genes: WP_040375984.1

3. N6 acetyl LL 2 6 diaminoheptanedioate amidohydrolase (ADPDA)
   H2O + N6 Acetyl LL 2 6 diaminopimelate <-> LL-2,6-Diaminoheptanedioate + Acetate  (cytosol)
   Genes: WP_040374209.1

4. Ornithine transaminase (ORNTA_1), EC 2.6.1.13
   2-Oxoglutarate + L Ornithine -> L-Glutamate + L-Glutamate 5-semialdehyde  (cytosol)
   Genes: WP_040376681.1

5. Histidinol phosphate transaminase (HSTPTr), EC 2.6.1.9
   L-Glutamate + 3-(Imidazol-4-yl)-2-oxopropyl phosphate -> 2-Oxoglutarate + H+ + L-Histidinol phosphate  (cytosol)
   Genes: WP_040375813.1 or WP_040376280.1

6. Ornithine transacetylase (ORNTAC_1), EC 2.3.1.35
   N2-Acetyl-L-ornithine + L-Glutamate <-> N-Acetyl-L-glutamate + L Ornithine  (cytosol)
   Genes: WP_051387717.1

7. Ornithine carbamoyltransferase (OCBT_1), EC 2.1.3.3
   Carbamoyl phosphate + L Ornithine <-> L-Citrulline + H+ + Phosphate  (cytosol)
   Genes: WP_040374456.1

8. Arginase (ARGN_1), EC 3.5.3.1
   L-Arginine + H2O -> Urea + L Ornithine  (cytosol)
   Genes: WP_040376773.1

9. D alanyl aminopeptidase (DAAOP), EC 3.4.13.22
   D-Alanyl-D-alanine + H2O -> 2 D-Alanine  (extracellular space)
   Genes: WP_040374932.1

10. Dihydroxy acid dehydratase  2 3 dihydroxy 3 methylpentanoate (DHAD3)
   (R)-2,3-Dihydroxy-3-methylpentanoate -> H2O + R 2 Oxo 3 methylpentanoate  (cytosol)

11. Isoleucine dehydrogenase (ILEDHr), EC 1.4.1.20, 1.4.1.9
   H2O + L-Isoleucine + Nicotinamide adenine dinucleotide <-> H+ + Nicotinamide adenine dinucleotide - reduced + Ammonium + R 2 Oxo 3 methylpentanoate  (cytosol)
   Genes: WP_040375061.1

12. Gamma glutamyltransferase (GGTAe2), EC 3.4.19, 3.4.19.13
   Reduced glutathione + H2O <-> Cys-Gly + L-Glutamate  (extracellular space)
   Genes: WP_040375616.1

13. 3 hydroxyisobutyrate dehydrogenase (HIBD)
   Nicotinamide adenine dinucleotide + 3-Hydroxy-2-methylpropanoate -> H+ + Nicotinamide adenine dinucleotide - reduced + 2R 2 Methyl 3 oxopropanoate  (cytosol)

14. Imidazole glycerol 3 phosphate synthase (IG3PS_1), EC 2.4.2.-, 4.1.3.-, 4.3.2.
   L-Glutamine + 5-[(5-phospho-1-deoxyribulos-1-ylamino)methylideneamino]-1-(5-phosphoribosyl)imidazole-4-carboxamide -> 5-Amino-1-(5-Phospho-D-ribosyl)imidazole-4-carboxamide + D-erythro-1-(Imidazol-4-yl)glycerol 3-phosphate + L-Glutamate + 2 H+  (cytosol)
   Genes: WP_040375814.1

15. Imidazoleglycerol phosphate dehydratase (IGPDH_1), EC 4.2.1.19
   D-erythro-1-(Imidazol-4-yl)glycerol 3-phosphate + H+ -> H2O + 3-(Imidazol-4-yl)-2-oxopropyl phosphate  (cytosol)
   Genes: WP_040375812.1

16. Methylmalonate semialdehyde dehydrogenase  acylating (MMSDHir)
   Coenzyme A + Nicotinamide adenine dinucleotide + S Methylmalonate semialdehyde -> CO2 + Nicotinamide adenine dinucleotide - reduced + Propanoyl-CoA  (cytosol)
   Genes: WP_040372661.1

17. Phosphoribosyl AMP cyclohydrolase (PRAMPC_1), EC 3.5.4.19
   H+ + H2O + 1-(5-Phosphoribosyl)-AMP -> 1-(5-Phosphoribosyl)-5-[(5-phosphoribosylamino)methylideneamino]imidazole-4-carboxamide  (cytosol)
   Genes: WP_040375815.1

18. O succinylhomoserine lyase  methanethiol (SHSL3), EC 4.2.99.9
   O-Succinyl-L-homoserine + Methanethiol -> H+ + L-Methionine + Succinate  (cytosol)

19. L methionine R oxide  H2O2 (METSR_R2)
   Hydrogen peroxide + L-Methionine -> H2O + L methionine R oxide  (cytosol)
   Genes: WP_040375632.1

20. L methionine R oxide reductase  trdrd (METSR_R1)
   Reduced thioredoxin + L methionine R oxide -> H2O + L-Methionine + Oxidized thioredoxin  (cytosol)
   Genes: WP_040375632.1

21. L methionine S oxide reductase  H2O2 (METSR_S2)
   Hydrogen peroxide + L-Methionine -> H2O + L Methionine S oxide  (cytosol)
   Genes: WP_051387611.1

22. L methionine S oxide reductase  trdrd (METSR_S1), EC 1.8.4.13, 1.8.4.14
   Reduced thioredoxin + L Methionine S oxide -> H2O + L-Methionine + Oxidized thioredoxin  (cytosol)
   Genes: WP_051387611.1

23. Tryptophanase  L cysteine (TRPAS1), EC 4.4.1.1, 4.4.1.28, 4.4.1.8
   L-Cysteine + H2O -> H+ + Hydrogen sulfide + Ammonium + Pyruvate  (cytosol)
   Genes: WP_040373628.1

Genes: WP_040374209.1, WP_040374208.1, WP_040375984.1, WP_040376773.1, WP_040374932.1, WP_040375616.1, WP_040375813.1, WP_040376280.1, WP_040375814.1, WP_040375812.1, WP_040375061.1, WP_040375632.1, WP_051387611.1, WP_040372661.1, WP_040374456.1, WP_040376681.1, WP_051387717.1, WP_040375815.1, WP_040373628.1